# Ribosome - Fluviibacter phosphoraccumulans
KEGG pathway fpho03010
Organism: Fluviibacter phosphoraccumulans (Prokaryotes > Bacteria > Betaproteobacteria > Fluviibacter)
Derived from the reference map by orthology, which does not show that the pathway is active here.
Only part of this genome's gene assignments is listed here.
Class: Genetic Information Processing > Translation

## Genes
  rplA (SHINM1_019100): large subunit ribosomal protein L1 [K02863]
  rplJ (SHINM1_019090): large subunit ribosomal protein L10 [K02864]
  rplK (SHINM1_019110): large subunit ribosomal protein L11 [K02867]
  rplM (SHINM1_001740): large subunit ribosomal protein L13 [K02871]
  rplN (SHINM1_018900): large subunit ribosomal protein L14 [K02874]
  rplO (SHINM1_018810): large subunit ribosomal protein L15 [K02876]
  rplP (SHINM1_018930): large subunit ribosomal protein L16 [K02878]
  rplQ (SHINM1_018750): large subunit ribosomal protein L17 [K02879]
  rplR (SHINM1_018840): large subunit ribosomal protein L18 [K02881]
  rplS (SHINM1_002140): large subunit ribosomal protein L19 [K02884]
  rplB (SHINM1_018970): large subunit ribosomal protein L2 [K02886]
  rplT (SHINM1_004260): large subunit ribosomal protein L20 [K02887]
  rplU (SHINM1_016860): large subunit ribosomal protein L21 [K02888]
  rplV (SHINM1_018950): large subunit ribosomal protein L22 [K02890]
  rplW (SHINM1_018980): large subunit ribosomal protein L23 [K02892]
  rplX (SHINM1_018890): large subunit ribosomal protein L24 [K02895]
  rplY (SHINM1_000450): large subunit ribosomal protein L25 [K02897]
  rpmA (SHINM1_016870): large subunit ribosomal protein L27 [K02899]
  rpmB (SHINM1_001980): large subunit ribosomal protein L28 [K02902]
  rpmC (SHINM1_018920): large subunit ribosomal protein L29 [K02904]
  rplC (SHINM1_019000): large subunit ribosomal protein L3 [K02906]
  rpmD (SHINM1_018820): large subunit ribosomal protein L30 [K02907]
  rpmE (SHINM1_011670): large subunit ribosomal protein L31 [K02909]
  rpmF (SHINM1_009680): large subunit ribosomal protein L32 [K02911]
  rpmG (SHINM1_001970): large subunit ribosomal protein L33 [K02913]
  rpmI (SHINM1_004250): large subunit ribosomal protein L35 [K02916]
  rplD (SHINM1_018990): large subunit ribosomal protein L4 [K02926]
  rplE (SHINM1_018880): large subunit ribosomal protein L5 [K02931]
  rplF (SHINM1_018850): large subunit ribosomal protein L6 [K02933]
  rplL (SHINM1_019080): large subunit ribosomal protein L7/L12 [K02935]
  rplI (SHINM1_003470): large subunit ribosomal protein L9 [K02939]
  rpsA (SHINM1_014290): small subunit ribosomal protein S1 [K02945]
  rpsJ (SHINM1_019010): small subunit ribosomal protein S10 [K02946]
  rpsK (SHINM1_018780): small subunit ribosomal protein S11 [K02948]
  rpsL (SHINM1_019050): small subunit ribosomal protein S12 [K02950]
  rpsM (SHINM1_018790): small subunit ribosomal protein S13 [K02952]
  rpsN (SHINM1_018870): small subunit ribosomal protein S14 [K02954]
  rpsO (SHINM1_010710): small subunit ribosomal protein S15 [K02956]
  rpsP (SHINM1_002110): small subunit ribosomal protein S16 [K02959]
  rpsQ (SHINM1_018910): small subunit ribosomal protein S17 [K02961]
  rpsS (SHINM1_018960): small subunit ribosomal protein S19 [K02965]
  rpsB (SHINM1_011330): small subunit ribosomal protein S2 [K02967]
  rpsT (SHINM1_011840): small subunit ribosomal protein S20 [K02968]
  rpsU (SHINM1_001120): small subunit ribosomal protein S21 [K02970]
  rpsC (SHINM1_018940): small subunit ribosomal protein S3 [K02982]
  rpsD (SHINM1_018770): small subunit ribosomal protein S4 [K02986]
  rpsE (SHINM1_018830): small subunit ribosomal protein S5 [K02988]
  rpsF (SHINM1_003440): small subunit ribosomal protein S6 [K02990]
  rpsG (SHINM1_019040): small subunit ribosomal protein S7 [K02992]
  rpsH (SHINM1_018860): small subunit ribosomal protein S8 [K02994]
  rpsI (SHINM1_001750): small subunit ribosomal protein S9 [K02996]
